A KEGG organism pathway
Organism: Erysipelothrix rhusiopathiae Fujisawa (Prokaryotes > Bacteria > other Bacillota > Erysipelothrix)
Projected from a reference pathway through KEGG orthologs, so not all of it need apply to this organism.

## Reactions
Dihydropteroate => Dihydrofolate. ATP + Dihydropteroate + L-Glutamate <=> ADP + Orthophosphate + Dihydrofolate (R02237, EC 6.3.2.12, 6.3.2.17). Catalysed by dihydrofolate synthase / folylpolyglutamate synthase: folC (ERH_1520).
Dihydrofolate <=> Tetrahydrofolate. Tetrahydrofolate + NAD+ <=> Dihydrofolate + NADH + H+ (R00936, EC 1.5.1.3). Catalysed by dihydrofolate reductase: folA (ERH_0996).
Dihydrofolate <=> Tetrahydrofolate. Tetrahydrofolate + NADP+ <=> Dihydrofolate + NADPH + H+ (R00939, EC 1.5.1.3). Catalysed by dihydrofolate reductase: folA.
Dihydrofolate <=> Folate. Dihydrofolate + NAD+ <=> Folate + NADH + H+ (R02235, EC 1.5.1.3). Catalysed by dihydrofolate reductase: folA.
Folate => Tetrahydrofolate. Tetrahydrofolate + 2 NAD+ <=> Folate + 2 NADH + 2 H+ (R00937, EC 1.5.1.3). Catalysed by dihydrofolate reductase: folA.
Tetrahydrofolate <=> THF-L-glutamate. ATP + Tetrahydrofolate + L-Glutamate <=> ADP + Orthophosphate + THF-L-glutamate (R00942, EC 6.3.2.17). Catalysed by dihydrofolate synthase / folylpolyglutamate synthase: folC.
Folate => Tetrahydrofolate. Tetrahydrofolate + 2 NADP+ <=> Folate + 2 NADPH + 2 H+ (R00940, EC 1.5.1.3). Catalysed by dihydrofolate reductase: folA.
Dihydrofolate <=> Folate. Dihydrofolate + NADP+ <=> Folate + NADPH + H+ (R02236, EC 1.5.1.3). Catalysed by dihydrofolate reductase: folA.
7,8-Dihydrobiopterin => Tetrahydrobiopterin. Tetrahydrobiopterin + NADP+ <=> 7,8-Dihydrobiopterin + NADPH + H+ (R11765, EC 1.5.1.3). Catalysed by dihydrofolate reductase: folA.
THF-polyglutamate <=> THF-polyglutamate. ATP + THF-polyglutamate(n) + L-Glutamate <=> ADP + Orthophosphate + THF-polyglutamate(n+1) (R04241, EC 6.3.2.17). Catalysed by dihydrofolate synthase / folylpolyglutamate synthase: folC.

The pathway described above: Folate biosynthesis - Erysipelothrix rhusiopathiae Fujisawa
KEGG pathway erh00790
Class: Metabolism > Metabolism of cofactors and vitamins
